A KEGG organism pathway
Organism: Bos mutus (wild yak) (Eukaryotes > Animals > Mammals > Artiodactyla)
Projected from a reference pathway through KEGG orthologs, so not all of it need apply to this organism.

## Genes
* SKP1 (102266347): S-phase kinase-associated protein 1 [K03094]
* CSNK2B (102281369): casein kinase II subunit beta [K03115]
* MAX (102288254): protein max isoform X1 [K04453]
* CREBBP (102264880): CREB-binding protein [K04498; EC 2.3.1.48]
* EP300 (102273007): LOW QUALITY PROTEIN: histone acetyltransferase p300 [K04498; EC 2.3.1.48]
* TFDP1 (102276816): transcription factor Dp-1 [K04683]
* HDAC1 (102265183): histone deacetylase 1 isoform X1 [K06067; EC 3.5.1.98]
* HDAC2 (102279602): histone deacetylase 2 [K06067; EC 3.5.1.98]
* 102269547: ubiquitin-conjugating enzyme E2 D3 [K06689; EC 2.3.2.23]
* 102271309: ubiquitin-conjugating enzyme E2 D3-like [K06689; EC 2.3.2.23]
* UBE2D4 (102272979): ubiquitin-conjugating enzyme E2 D4 isoform X1 [K06689; EC 2.3.2.23]
* UBE2D2 (102281073): ubiquitin-conjugating enzyme E2 D2 isoform X2 [K06689; EC 2.3.2.23]
* UBE2D3 (102285636): ubiquitin-conjugating enzyme E2 D3 isoform X4 [K06689; EC 2.3.2.23]
* UBE2D1 (102286188): ubiquitin-conjugating enzyme E2 D1 isoform X1 [K06689; EC 2.3.2.23]
* BAP1 (102272096): BRCA1 associated protein 1 [K08588; EC 3.4.19.12]
* YY1 (102267292): transcription factor YY [K09201]
* 102269701: transcription factor E2F6 [K09390]
* E2F6 (102287898): transcription factor E2F6 [K09390]
* FOXK1 (102266118): forkhead box protein K [K09404]
* FOXK2 (102277727): forkhead box protein K [K09404]
* OGT (102286677): O-linked N-acetylglucosamine (GlcNAc) transferase [K09667; EC 2.4.1.255]
* KDM2B (102274509): lysine demethylase 2B [K10276; EC 1.14.11.27]
* KDM2A (102286032): lysine demethylase 2A [K10276; EC 1.14.11.27]
* RING1 (102269621): ring finger protein 1 [K10695; EC 2.3.2.27]
* RNF2 (102273316): ring finger protein 2 [K10695; EC 2.3.2.27]
* RBBP4 (102268474): RB binding protein 4, chromatin remodeling factor [K10752]
* EZH2 (102287858): enhancer of zeste 2 polycomb repressive complex 2 subunit [K11430; EC 2.1.1.356]
* CBX4 (102275571): E3 SUMO-protein ligase CBX4 [K11452; EC 2.3.2.-]
* CBX7 (102266004): chromobox protein 7 [K11454]
* CBX8 (102272427): chromobox protein 8 [K11455]
* PHC1 (102269373): polyhomeotic-like protein 1 [K11456]
* PHC2 (102276404): polyhomeotic-like protein 2 [K11457]
* PHC3 (102267389): polyhomeotic-like protein 3 [K11458]
* BMI1 (102272593): BMI1 proto-oncogene, polycomb ring finger [K11459]
* PCGF2 (102285073): polycomb group RING finger protein 2 [K11460]
* SCMH1 (102277147): polycomb protein SCMH1 [K11461]
* EED (102288313): polycomb protein EED [K11462]
* SUZ12 (102286864): polycomb protein SUZ12 [K11463]
* SCML1 (102268775): sex comb on midleg-like protein 1 [K11464]
* SCML2 (102266251): sex comb on midleg-like protein 2 [K11465]
* PHF1 (102265303): PHD finger protein 1 [K11467]
* YAF2 (102283593): YY1-associated factor 2 [K11468]
* RYBP (102282996): RING1 and YY1-binding protein [K11469]
* PCGF6 (102268930): polycomb group RING finger protein 6 [K11470]
* ASXL3 (102281048): additional sex combs-like protein [K11471]
* ASXL1 (102284744): additional sex combs-like protein [K11471]
* ASXL2 (102285254): additional sex combs-like protein [K11471]
* JARID2 (102283984): protein Jumonji [K11478]
* AURKB (102278053): aurora kinase B isoform X1 [K11479; EC 2.7.11.1]
* MTF2 (102286748): metal regulatory transcription factor 2 [K11485]
* PHF19 (102287296): PHD finger protein 19 [K11486]
* PCGF1 (102270055): polycomb group RING finger protein 1 [K11487]
* PCGF3 (102283075): polycomb group RING finger protein 3 [K11488]
* PCGF5 (102274893): polycomb group RING finger protein 5 [K11489]
* CBX3 (102285095): chromobox protein 3 [K11586]
* 102286781: chromobox protein 3 [K11586]
* RBBP7 (102280087): histone-binding protein RBBP7 [K11659]
* DCAF7 (102276255): DDB1- and CUL4-associated factor 7 [K11805]
* USP7 (102264982): ubiquitin specific peptidase 7 [K11838; EC 3.4.19.12]
* USP16 (102272798): ubiquitin specific peptidase 16 [K11844; EC 3.4.19.12]
* USP45 (102281561): ubiquitin specific peptidase 45 [K11844; EC 3.4.19.12]
* WDR5 (102264764): WD repeat domain 5 [K14963]
* WDR5B (102273992): WD repeat domain 5B [K14963]
* HCFC1 (102277262): host cell factor C1 [K14966]
* EZH1 (102276653): enhancer of zeste 1 polycomb repressive complex 2 subunit [K17451; EC 2.1.1.356]
* AEBP2 (102284878): zinc finger protein AEBP2 [K17452]
* AUTS2 (102277741): autism susceptibility gene 2 protein [K23214]
* BCOR (102266415): bcl-6 corepressor [K23215]
* MBD5 (102285909): methyl-CpG-binding domain protein 5 [K23219]
* MGA (102280996): MAX gene-associated protein [K23399]
* BCORL1 (102283640): BCL-6 corepressor-like protein 1 [K26199]
* FBRS (102280353): fibrosin-1 [K26253]
* FBRSL1 (102280654): fibrosin-1-like protein [K26254]
* EPOP (102281062): elongin BC and Polycomb repressive complex 2-associated protein [K26259]
* LCOR (102274012): ligand-dependent corepressor [K26260]
* SFMBT2 (102273414): scm-like with four MBT domains protein [K26269]
* SFMBT1 (102274474): scm-like with four MBT domains protein [K26269]
* MBD6 (102282851): methyl-CpG-binding domain protein 6 [K26585]

The pathway described above: Polycomb repressive complex - Bos mutus (wild yak)
KEGG pathway bom03083
Class: Genetic Information Processing > Chromosome
